Organism: Superficieibacter HKU1, genome GCF_029319185.1 (Gammaproteobacteria); 11 of 11 orthologous groups of one pathway present.

- MurA, UDP-N-acetylglucosamine enolpyruvyl transferase (COG0766; EC 2.5.1.7): P0H77_RS20190 (WP_276158977.1, 419 aa)
- MurB, UDP-N-acetylmuramate dehydrogenase (COG0812; 1.3.1.98): P0H77_RS21630 (WP_276159200.1, 342 aa)
- MurC, UDP-N-acetylmuramate-alanine ligase (COG0773; EC 6.3.2.8): P0H77_RS02955 (WP_276163509.1, 458 aa), P0H77_RS04595 (WP_276163774.1, 491 aa)
- MurD, UDP-N-acetylmuramoylalanine-D-glutamate ligase (COG0771; EC 6.3.2.9): P0H77_RS04580 (WP_276163771.1, 438 aa)
- MurE, UDP-N-acetylmuramyl tripeptide synthase (COG0769; EC 6.3.2.13): P0H77_RS04565 (WP_276163768.1, 495 aa)
- MurF, UDP-N-acetylmuramyl pentapeptide synthase (COG0770; EC 6.3.2.10): P0H77_RS04570 (WP_276163769.1, 452 aa), P0H77_RS20840 (WP_276159077.1, 475 aa)
- Rfe, UDP-N-acetylmuramyl pentapeptide phosphotransferase/UDP-N-acetylglucosamine-1-phosphate transferase (COG0472; EC 2.7.8.13): P0H77_RS04575 (WP_276163770.1, 360 aa), P0H77_RS14190 (WP_276157502.1, 336 aa), P0H77_RS21970 (WP_276159251.1, 367 aa)
- MurG, UDP-N-acetylglucosamine:LPS N-acetylglucosamine transferase (COG0707; EC 2.4.1.227): P0H77_RS04590 (WP_276163773.1, 355 aa)
- MurI, Glutamate racemase (COG0796; EC 5.1.1.3): P0H77_RS22165 (WP_276159601.1, 283 aa)
- DdlA, D-alanine-D-alanine ligase (COG1181; EC 6.3.2.4): P0H77_RS04600 (WP_276163775.1, 306 aa), P0H77_RS05760 (WP_276163960.1, 366 aa)
- Alr, Alanine racemase (COG0787; EC 5.1.1.1): P0H77_RS12500 (WP_276157227.1, 356 aa), P0H77_RS21120 (WP_276159126.1, 359 aa)

Pathway or system: Mureine biosynthesis.
